Pathway: Alanine, aspartate and glutamate metabolism - Bacteroides helcogenes
KEGG pathway bhl00250
Organism: Bacteroides helcogenes (Prokaryotes > Bacteria > Bacteroidota > Bacteroides)
Projected from a reference pathway through KEGG orthologs, so not all of it need apply to this organism.
Class: Metabolism > Amino acid metabolism

[Reactions]
L-Glutamate <=> Ammonia + 2-Oxoglutarate. L-Glutamate + NADP+ + H2O <=> 2-Oxoglutarate + Ammonia + NADPH + H+ (R00248, EC 1.4.1.13, 1.4.1.4). Catalysed by glutamate dehydrogenase (NADP+): Bache_3199, Bache_3233; glutamate synthase (NADPH) large chain: Bache_2098; glutamate synthase (NADPH) small chain: Bache_2097, Bache_1461.
L-Glutamine + 2-Oxoglutarate => L-Glutamate. 2 L-Glutamate + NADP+ <=> L-Glutamine + 2-Oxoglutarate + NADPH + H+ (R00114, EC 1.4.1.13). Catalysed by glutamate synthase (NADPH) large chain: Bache_2098; glutamate synthase (NADPH) small chain: Bache_2097, Bache_1461.
L-Glutamate => L-Glutamine. ATP + L-Glutamate + Ammonia <=> ADP + Orthophosphate + L-Glutamine (R00253, EC 6.3.1.2). Catalysed by glutamine synthetase: Bache_0570, Bache_1514, Bache_2070.
L-Glutamine => Ammonia + L-Glutamate. L-Glutamine + H2O <=> L-Glutamate + Ammonia (R00256, EC 6.3.5.5). Catalysed by carbamoyl-phosphate synthase large subunit: Bache_0155, Bache_2102; carbamoyl-phosphate synthase small subunit: Bache_2101.
L-Glutamine => Carbamoyl phosphate. 2 ATP + L-Glutamine + HCO3- + H2O <=> 2 ADP + Orthophosphate + L-Glutamate + Carbamoyl phosphate (R00575, EC 6.3.5.5). Catalysed by carbamoyl-phosphate synthase large subunit: Bache_0155, Bache_2102; carbamoyl-phosphate synthase small subunit: Bache_2101.
2-Oxoglutaramate => 2-Oxoglutarate. 2-Oxoglutaramate + H2O <=> 2-Oxoglutarate + Ammonia (R00269, EC 3.5.1.3). Catalysed by omega-amidase: Bache_2895.
L-Glutamine => 5-Phosphoribosylamine. 5-Phosphoribosylamine + Diphosphate + L-Glutamate <=> L-Glutamine + 5-Phospho-alpha-D-ribose 1-diphosphate + H2O (R01072, EC 2.4.2.14). Catalysed by amidophosphoribosyltransferase: Bache_2100, Bache_1673.
Pyruvate => L-Alanine. L-Alanine + NAD+ + H2O <=> Pyruvate + Ammonia + NADH + H+ (R00396, EC 1.4.1.1). Catalysed by alanine dehydrogenase: Bache_1992.
2-Oxosuccinamate => Oxaloacetate. 2-Oxosuccinamate + H2O <=> Oxaloacetate + Ammonia (R00348, EC 3.5.1.3). Catalysed by omega-amidase: Bache_2895.
L-Aspartate <=> Oxaloacetate. L-Aspartate + 2-Oxoglutarate <=> Oxaloacetate + L-Glutamate (R00355, EC 2.6.1.1). Catalysed by aspartate aminotransferase: Bache_2087, Bache_0214.
L-Aspartate => Oxaloacetate. L-Aspartate + H2O + Oxygen <=> Oxaloacetate + Ammonia + Hydrogen peroxide (R00357, EC 1.4.3.16). Catalysed by L-aspartate oxidase: Bache_0723.
L-Aspartate => L-Asparagine. ATP + L-Aspartate + Ammonia <=> AMP + Diphosphate + L-Asparagine (R00483, EC 6.3.1.1). Catalysed by aspartate--ammonia ligase: Bache_3342.
L-Asparagine => L-Aspartate. L-Asparagine + H2O <=> L-Aspartate + Ammonia (R00485, EC 3.5.1.1). Catalysed by L-asparaginase: Bache_2056, Bache_1163.
L-Aspartate <=> D-Aspartate (R00491, EC 5.1.1.13). Catalysed by aspartate racemase: Bache_2119.
L-Aspartate <=> L-Asparagine. ATP + L-Aspartate + L-Glutamine + H2O <=> AMP + Diphosphate + L-Asparagine + L-Glutamate (R00578, EC 6.3.5.4). Catalysed by asparagine synthase (glutamine-hydrolysing): Bache_2096.
L-Aspartate => N6-(1,2-Dicarboxyethyl)-AMP. GTP + IMP + L-Aspartate <=> GDP + Orthophosphate + N6-(1,2-Dicarboxyethyl)-AMP (R01135, EC 6.3.4.4). Catalysed by adenylosuccinate synthase: Bache_3159.
N6-(1,2-Dicarboxyethyl)-AMP => Fumarate. N6-(1,2-Dicarboxyethyl)-AMP <=> Fumarate + AMP (R01083, EC 4.3.2.2). Catalysed by adenylosuccinate lyase: Bache_0152.
L-Aspartate => N-Carbamoyl-L-aspartate. Carbamoyl phosphate + L-Aspartate <=> Orthophosphate + N-Carbamoyl-L-aspartate (R01397, EC 2.1.3.2). Catalysed by aspartate carbamoyltransferase catalytic subunit: Bache_2471; aspartate carbamoyltransferase regulatory subunit: Bache_2472.
L-Aspartate => N-(L-Arginino)succinate. ATP + L-Citrulline + L-Aspartate <=> AMP + Diphosphate + N-(L-Arginino)succinate (R01954, EC 6.3.4.5). Catalysed by argininosuccinate synthase: Bache_0280.
N-(L-Arginino)succinate => Fumarate. N-(L-Arginino)succinate <=> Fumarate + L-Arginine (R01086, EC 4.3.2.1). Catalysed by argininosuccinate lyase: Bache_0315.
